Organism: Gardnerella greenwoodii. Proteins placed by automatic annotation (unreviewed entries).

Sub-pathway: AMP from ADP
Step 1 of 1: adenylate kinase (EC 2.7.4.3). Genes: adk (CJ216_04095, A0A2N6RYW8)
  AMP + ATP = 2 ADP [RHEA:12973]

Sub-pathway: AMP from adenine
Step 1 of 1: adenine phosphoribosyltransferase (EC 2.4.2.7). Genes: apt (CJ216_01825, A0A2N6RXL8)
  AMP + diphosphate = 5-phospho-alpha-D-ribose 1-diphosphate + adenine [RHEA:16609]

Pathway: AMP biosynthesis via salvage pathway (purine metabolism) in Gardnerella greenwoodii.
